UDP-alpha-D-glucuronate biosynthesis in Callorhinus ursinus

Class: Nucleotide-sugar biosynthesis. Proteins placed by automatic annotation (unreviewed entries).

Sub-pathway: UDP-alpha-D-glucuronate from UDP-alpha-D-glucose
Step 1 of 1: UDP-glucose 6-dehydrogenase (EC 1.1.1.22). Genes: UGDH (A0A3Q7QA70)
  UDP-alpha-D-glucose + 2 NAD(+) + H2O = UDP-alpha-D-glucuronate + 2 NADH + 3 H(+) [RHEA:23596]
